Thymidylate biosynthesis in Amedibacterium intestinale 9CBEGH2

Genome GCF_010537335.1 (Erysipelotrichia); 3 of 7 orthologous groups present.

- NrdD, Anaerobic ribonucleoside-triphosphate reductase (COG1328; EC 1.1.98.6): A9CBEGH2_RS05990 (WP_118277786.1, 789 aa), A9CBEGH2_RS10070 (WP_163104694.1, 838 aa), A9CBEGH2_RS12260 (WP_115715663.1, 720 aa)
  a ribonucleoside 5'-triphosphate + formate + H(+) = a 2'-deoxyribonucleoside 5'-triphosphate + CO2 + H2O
- Dut, dUTP pyrophosphatase (dUTPase) (COG0756; EC 3.6.1.23): A9CBEGH2_RS05425 (WP_115715236.1, 170 aa)
  dUTP + H2O = dUMP + diphosphate + H(+)
- Tmk, Thymidylate kinase (COG0125; EC 2.7.4.9): A9CBEGH2_RS09755 (WP_118277909.1, 212 aa)
  dTMP + ATP = dTDP + ADP
Not found in this genome: Dcd (COG0717), Dut2 (COG4508), ThyA (COG0207), ThyX (COG1351)
